Pathway: Ribosome - Nocardiopsis alba
KEGG pathway nal03010
Organism: Nocardiopsis alba (Prokaryotes > Bacteria > Actinomycetota > Nocardiopsis)
Projected from a reference pathway through KEGG orthologs, so not all of it need apply to this organism.
Only part of this genome's gene assignments is listed here.
Class: Genetic Information Processing > Translation

Genes:
* rplA (B005_2682): large subunit ribosomal protein L1 [K02863]
* rplJ (B005_2683): large subunit ribosomal protein L10 [K02864]
* rplK (B005_2681): large subunit ribosomal protein L11 [K02867]
* rplM (B005_2738): ribosomal protein L13 [K02871]
* rplN (B005_2715): large subunit ribosomal protein L14 [K02874]
* rplO (B005_2724): large subunit ribosomal protein L15 [K02876]
* rplP (B005_2712): large subunit ribosomal protein L16 [K02878]
* rplQ (B005_2734): large subunit ribosomal protein L17 [K02879]
* rplR (B005_2721): large subunit ribosomal protein L18 [K02881]
* rplB (B005_2707): ribosomal protein L2 [K02886]
* rplT (B005_0031): large subunit ribosomal protein L20 [K02887]
* rplU (B005_0484): large subunit ribosomal protein L21 [K02888]
* rplV (B005_2710): large subunit ribosomal protein L22 [K02890]
* rplW (B005_2706): large subunit ribosomal protein L23 [K02892]
* rplX (B005_2716): large subunit ribosomal protein L24 [K02895]
* B005_1151: large subunit ribosomal protein L25 [K02897]
* rpmA (B005_0483): large subunit ribosomal protein L27 [K02899]
* rpmC (B005_2713): large subunit ribosomal protein L29 [K02904]
* rplC (B005_2704): large subunit ribosomal protein L3 [K02906]
* rpmD (B005_2723): large subunit ribosomal protein L30 [K02907]
* B005_3053: ribosomal protein L32 [K02911]
* rpmH (B005_1968): large subunit ribosomal protein L34 [K02914]
* rpmI (B005_0032): large subunit ribosomal protein L35 [K02916]
* rpmJ (B005_2730): large subunit ribosomal protein L36 [K02919]
* rplD (B005_2705): large subunit ribosomal protein L4 [K02926]
* rplE (B005_2717): large subunit ribosomal protein L5 [K02931]
* rplL (B005_2684): large subunit ribosomal protein L7/L12 [K02935]
* rplI (B005_1998): large subunit ribosomal protein L9 [K02939]
* B005_3888: small subunit ribosomal protein S1 [K02945]
* rpsK (B005_2732): small subunit ribosomal protein S11 [K02948]
* rpsL (B005_2699): small subunit ribosomal protein S12 [K02950]
* rpsM (B005_2731): small subunit ribosomal protein S13 [K02952]
* rpsN (B005_0591): small subunit ribosomal protein S14 [K02954]
* rpsZ (B005_2718): small subunit ribosomal protein S14 [K02954]
* rpsO (B005_0719): small subunit ribosomal protein S15 [K02956]
* rpsP (B005_3076): small subunit ribosomal protein S16 [K02959]
* rpsQ (B005_2714): small subunit ribosomal protein S17 [K02961]
* B005_0589: small subunit ribosomal protein S18 [K02963]
* rpsS (B005_2708): small subunit ribosomal protein S19 [K02965]
* rpsB (B005_3102): small subunit ribosomal protein S2 [K02967]
* rpsC (B005_2711): small subunit ribosomal protein S3 [K02982]
* rpsD (B005_0115): small subunit ribosomal protein S4 [K02986]
* rpsE (B005_2722): small subunit ribosomal protein S5 [K02988]
* rpsF (B005_1996): small subunit ribosomal protein S6 [K02990]
* rpsG (B005_2700): small subunit ribosomal protein S7 [K02992]
* rpsH (B005_2719): small subunit ribosomal protein S8 [K02994]
* B005_2739: small subunit ribosomal protein S9 [K02996]
